Pathway: Peptidoglycan biosynthesis - Xanthomonas vasicola pv. vasculorum
KEGG pathway xva00550
Organism: Xanthomonas vasicola pv. vasculorum (Prokaryotes > Bacteria > other Gammaproteobacteria > Xanthomonas)
The steps and any description are KEGG's general ones. This genome's genes are matched to them by orthology.
Class: Metabolism > Glycan biosynthesis and metabolism

[Reactions]
- UDP-N-acetyl-alpha-D-glucosamine => UDP-N-acetyl-3-(1-carboxyvinyl)-D-glucosamine. Phosphoenolpyruvate + UDP-N-acetyl-alpha-D-glucosamine <=> UDP-N-acetyl-3-(1-carboxyvinyl)-D-glucosamine + Orthophosphate (R00660, EC 2.5.1.7). Catalysed by UDP-N-acetylglucosamine 1-carboxyvinyltransferase: murA (C7V42_15145).
- UDP-N-acetyl-3-(1-carboxyvinyl)-D-glucosamine => UDP-N-acetylmuramate. UDP-N-acetylmuramate + NAD+ <=> UDP-N-acetyl-3-(1-carboxyvinyl)-D-glucosamine + NADH + H+ (R03191, EC 1.3.1.98). Catalysed by UDP-N-acetylmuramate dehydrogenase: C7V42_12920.
- UDP-N-acetylmuramate => UDP-N-acetylmuramoyl-L-alanine. ATP + UDP-N-acetylmuramate + L-Alanine <=> ADP + Orthophosphate + UDP-N-acetylmuramoyl-L-alanine (R03193, EC 6.3.2.8). Catalysed by UDP-N-acetylmuramate--alanine ligase: C7V42_04345.
- UDP-N-acetylmuramoyl-L-alanyl-gamma-D-glutamyl-L-lysine + D-Alanyl-D-alanine => UDPMurNAc(oyl-L-Ala-D-gamma-Glu-L-Lys-D-Ala-D-Ala). ATP + UDP-N-acetylmuramoyl-L-alanyl-gamma-D-glutamyl-L-lysine + D-Alanyl-D-alanine <=> ADP + Orthophosphate + UDPMurNAc(oyl-L-Ala-D-gamma-Glu-L-Lys-D-Ala-D-Ala) (R04573, EC 6.3.2.10). Catalysed by UDP-N-acetylmuramoyl-tripeptide--D-alanyl-D-alanine ligase: C7V42_04325.
- UDPMurNAc(oyl-L-Ala-D-gamma-Glu-L-Lys-D-Ala-D-Ala) + di-trans,poly-cis-Undecaprenyl phosphate => MurAc(oyl-L-Ala-D-gamma-Glu-L-Lys-D-Ala-D-Ala)-diphospho-undecaprenol. UDPMurNAc(oyl-L-Ala-D-gamma-Glu-L-Lys-D-Ala-D-Ala) + di-trans,poly-cis-Undecaprenyl phosphate <=> UMP + MurAc(oyl-L-Ala-D-gamma-Glu-L-Lys-D-Ala-D-Ala)-diphospho-undecaprenol (R05629, EC 2.7.8.13). Catalysed by phospho-N-acetylmuramoyl-pentapeptide-transferase: C7V42_04330.
- MurAc(oyl-L-Ala-D-gamma-Glu-L-Lys-D-Ala-D-Ala)-diphospho-undecaprenol => Undecaprenyl-diphospho-N-acetylmuramoyl-(N-acetylglucosamine)-L-alanyl-gamma-D-glutamyl-L-lysyl-D-alanyl-D-alanine. MurAc(oyl-L-Ala-D-gamma-Glu-L-Lys-D-Ala-D-Ala)-diphospho-undecaprenol + UDP-N-acetyl-alpha-D-glucosamine <=> Undecaprenyl-diphospho-N-acetylmuramoyl-(N-acetylglucosamine)-L-alanyl-gamma-D-glutamyl-L-lysyl-D-alanyl-D-alanine + UDP (R05662, EC 2.4.1.227). Catalysed by UDP-N-acetylglucosamine--N-acetylmuramyl-(pentapeptide) pyrophosphoryl-undecaprenol N-acetylglucosamine transferase: murG (C7V42_04340).
- UDP-N-acetylmuramoyl-L-alanyl-D-glutamate => UDP-N-acetylmuramoyl-L-alanyl-gamma-D-glutamyl-meso-2,6-diaminopimelate. ATP + UDP-N-acetylmuramoyl-L-alanyl-D-glutamate + meso-2,6-Diaminoheptanedioate <=> ADP + Orthophosphate + UDP-N-acetylmuramoyl-L-alanyl-gamma-D-glutamyl-meso-2,6-diaminopimelate (R02788, EC 6.3.2.13). Catalysed by UDP-N-acetylmuramoyl-L-alanyl-D-glutamate--2,6-diaminopimelate ligase: C7V42_04320.
- UDP-N-acetylmuramoyl-L-alanyl-gamma-D-glutamyl-meso-2,6-diaminopimelate + D-Alanyl-D-alanine => UDP-N-acetylmuramoyl-L-alanyl-D-glutamyl-6-carboxy-L-lysyl-D-alanyl-D-alanine. ATP + UDP-N-acetylmuramoyl-L-alanyl-gamma-D-glutamyl-meso-2,6-diaminopimelate + D-Alanyl-D-alanine <=> ADP + Orthophosphate + UDP-N-acetylmuramoyl-L-alanyl-D-glutamyl-6-carboxy-L-lysyl-D-alanyl-D-alanine (R04617, EC 6.3.2.10). Catalysed by UDP-N-acetylmuramoyl-tripeptide--D-alanyl-D-alanine ligase: C7V42_04325.
- UDP-N-acetylmuramoyl-L-alanyl-D-glutamyl-6-carboxy-L-lysyl-D-alanyl-D-alanine + di-trans,poly-cis-Undecaprenyl phosphate => Undecaprenyl-diphospho-N-acetylmuramoyl-L-alanyl-D-glutamyl-meso-2,6-diaminopimeloyl-D-alanyl-D-alanine. UDP-N-acetylmuramoyl-L-alanyl-D-glutamyl-6-carboxy-L-lysyl-D-alanyl-D-alanine + di-trans,poly-cis-Undecaprenyl phosphate <=> UMP + Undecaprenyl-diphospho-N-acetylmuramoyl-L-alanyl-D-glutamyl-meso-2,6-diaminopimeloyl-D-alanyl-D-alanine (R05630, EC 2.7.8.13). Catalysed by phospho-N-acetylmuramoyl-pentapeptide-transferase: C7V42_04330.
- Undecaprenyl-diphospho-N-acetylmuramoyl-L-alanyl-D-glutamyl-meso-2,6-diaminopimeloyl-D-alanyl-D-alanine => Undecaprenyl-diphospho-N-acetylmuramoyl-(N-acetylglucosamine)-L-alanyl-D-glutamyl-meso-2,6-diaminopimeloyl-D-alanyl-D-alanine. Undecaprenyl-diphospho-N-acetylmuramoyl-L-alanyl-D-glutamyl-meso-2,6-diaminopimeloyl-D-alanyl-D-alanine + UDP-N-acetyl-alpha-D-glucosamine <=> Undecaprenyl-diphospho-N-acetylmuramoyl-(N-acetylglucosamine)-L-alanyl-D-glutamyl-meso-2,6-diaminopimeloyl-D-alanyl-D-alanine + UDP (R05032, EC 2.4.1.227). Catalysed by UDP-N-acetylglucosamine--N-acetylmuramyl-(pentapeptide) pyrophosphoryl-undecaprenol N-acetylglucosamine transferase: murG.
- UDP-N-acetylmuramoyl-L-alanine => UDP-N-acetyl-alpha-D-muramoyl-L-alanyl-L-glutamate. ATP + UDP-N-acetylmuramoyl-L-alanine + L-Glutamate <=> ADP + Orthophosphate + UDP-N-acetyl-alpha-D-muramoyl-L-alanyl-L-glutamate (R12272, EC 6.3.2.53). Catalysed by UDP-N-acetylmuramoyl-L-alanine---L-glutamate ligase: C7V42_14840.
- UDP-N-acetyl-alpha-D-muramoyl-L-alanyl-L-glutamate => UDP-N-acetylmuramoyl-L-alanyl-D-glutamate. ATP + UDP-N-acetyl-alpha-D-muramoyl-L-alanyl-L-glutamate + H2O <=> AMP + Diphosphate + UDP-N-acetylmuramoyl-L-alanyl-D-glutamate (R12271, EC 5.1.1.23). Catalysed by UDP-N-acetyl-alpha-D-muramoyl-L-alanyl-L-glutamate epimerase: C7V42_14845.
- UDP-N-acetyl-3-(1-carboxyvinyl)-D-glucosamine => UDP-N-acetylmuramate. UDP-N-acetylmuramate + NADP+ <=> UDP-N-acetyl-3-(1-carboxyvinyl)-D-glucosamine + NADPH + H+ (R03192, EC 1.3.1.98). Catalysed by UDP-N-acetylmuramate dehydrogenase: C7V42_12920.
- D-Alanine <=> D-Alanyl-D-alanine. ATP + 2 D-Alanine <=> ADP + Orthophosphate + D-Alanyl-D-alanine (R01150, EC 6.3.2.4). Catalysed by D-alanine-D-alanine ligase: C7V42_01045, C7V42_04350.
- trans,trans-Farnesyl diphosphate => di-trans,poly-cis-Undecaprenyl diphosphate. trans,trans-Farnesyl diphosphate + 8 Isopentenyl diphosphate <=> di-trans,poly-cis-Undecaprenyl diphosphate + 8 Diphosphate (R06447, EC 2.5.1.31). Catalysed by undecaprenyl diphosphate synthase: uppS (C7V42_07700).
- di-trans,poly-cis-Undecaprenyl diphosphate => di-trans,poly-cis-Undecaprenyl phosphate. di-trans,poly-cis-Undecaprenyl diphosphate + H2O <=> di-trans,poly-cis-Undecaprenyl phosphate + Orthophosphate (R05627, EC 3.6.1.27). Catalysed by undecaprenyl-diphosphatase: C7V42_00830; undecaprenyl-diphosphatase: C7V42_05600.

[Other genes on the map]
- C7V42_15535: monofunctional biosynthetic peptidoglycan transglycosylase [K03814; EC 2.4.99.28]
- C7V42_17445: penicillin-binding protein 1A [K05366; EC 2.4.99.28, 3.4.16.4]
- mrcB (C7V42_15895): penicillin-binding protein 1B [K05365; EC 2.4.99.28, 3.4.16.4]
- pbpC (C7V42_06060): penicillin-binding protein 1C [K05367; EC 2.4.99.28]
- ftsW (C7V42_04335): putative lipid II flippase FtsW [K03588; EC 2.4.99.28]
- C7V42_03570: rod shape-determining protein RodA [K05837; EC 2.4.99.28]
- mrdA (C7V42_03565): penicillin-binding protein 2 [K05515; EC 3.4.16.4]
- C7V42_04315: penicillin-binding protein 2 [K03587; EC 3.4.16.4]
- C7V42_03640: D-alanyl-D-alanine carboxypeptidase [K07258; EC 3.4.16.4]
- C7V42_06670: D-alanyl-D-alanine carboxypeptidase family protein [K07260; EC 3.4.17.14]
